Lipid metabolism > sphingolipid biosynthesis > serine C-palmitoyltransferase complex > small regulatory subunit ssSPT
Oryza sativa Kitaake, MapMan bin assignment (PLAZA 5.0)

Identifier: 5.4.1.3
Parent bin: Lipid metabolism > sphingolipid biosynthesis > serine C-palmitoyltransferase complex

Genes assigned to this bin (5):
OsKitaake07g126400 OsKitaake07g126800 OsKitaake07g126700 OsKitaake07g126200 OsKitaake04g198100
